Organism: Thiohalophilus thiocyanatoxydans. Proteins placed by automatic annotation (unreviewed entries).

Sub-pathway: D-ribose 5-phosphate from D-ribulose 5-phosphate (non-oxidative stage)
Step 1 of 1: ribose-5-phosphate isomerase (EC 5.3.1.6). Genes: rpiA (EDC23_0657, A0A4R8ITB1)
  aldehydo-D-ribose 5-phosphate = D-ribulose 5-phosphate [RHEA:14657]

Sub-pathway: D-ribulose 5-phosphate from D-glucose 6-phosphate (oxidative stage)
Step 1 of 3: glucose-6-phosphate dehydrogenase (NADP(+)) (EC 1.1.1.49); glucose-6-phosphate dehydrogenase [NAD(P)(+)] (EC 1.1.1.363). Genes: zwf (EDC23_0947, A0A4R8INV0)
  D-glucose 6-phosphate + NADP(+) = 6-phospho-D-glucono-1,5-lactone + NADPH + H(+) [RHEA:15841]
Step 2 of 3: 6-phosphogluconolactonase (EC 3.1.1.31). Genes: pgl (EDC23_0945, A0A4R8IT49)
  6-phospho-D-glucono-1,5-lactone + H2O = 6-phospho-D-gluconate + H(+) [RHEA:12556]

Not placed at a step:
Other members. Genes: EDC23_0948 (A0A4R8IYQ5)

Pathway: pentose phosphate pathway (carbohydrate degradation) in Thiohalophilus thiocyanatoxydans.
